MapMan bin: Carbohydrate metabolism > oligosaccharide metabolism > galactinol synthase
Species: Carica papaya
Database: MapMan bin assignment (PLAZA 5.0)
Identifier: 3.4.1
Parent bin: Carbohydrate metabolism > oligosaccharide metabolism

Genes assigned to this bin (4):
Cpa.g.sc145.23, Cpa.g.sc146.68, Cpa.g.sc48.195, Cpa.g.sc69.62
